Urea cycle in Rhynchophorus ferrugineus

Class: Nitrogen metabolism. Proteins placed by automatic annotation (unreviewed entries).

Sub-pathway: (N(omega)-L-arginino)succinate from L-aspartate and L-citrulline
Step 1 of 1: argininosuccinate synthase (EC 6.3.4.5). Genes: GWI33_009199 (A0A834IBU8)
  L-citrulline + L-aspartate + ATP = 2-(N(omega)-L-arginino)succinate + AMP + diphosphate + H(+) [RHEA:10932]

Sub-pathway: L-ornithine and urea from L-arginine
Step 1 of 1: arginase (EC 3.5.3.1). Genes: GWI33_017923 (A0A834HUV5)
  L-arginine + H2O = urea + L-ornithine [RHEA:20569]

Not placed at a step:
Other members. Genes: GWI33_010091 (A0A834M9A5)
